MapMan bin: Protein modification > lipidation > glycophosphatidylinositol (GPI) anchor addition > GPI transamidase complex > component PIG-S
Species: Triticum dicoccoides
Database: MapMan bin assignment (PLAZA 5.0)
Identifier: 18.3.4.2.2
Parent bin: Protein modification > lipidation > glycophosphatidylinositol (GPI) anchor addition > GPI transamidase complex

Genes assigned to this bin (3):
- LOC119269989 (GPI transamidase component PIG-S-like)
- LOC119278000 (GPI transamidase component PIG-S-like)
- LOC119337280 (putative receptor-like protein kinase At3g47110)
